EMBL GEMs Ancylobacter rudongensis CGMCC 1 1761: Oxidative Phosphorylation
Organism: Ancylobacter rudongensis CGMCC 1 1761
18 reactions and 28 genes.
The model file names no subsystems; reactions are grouped by the subsystem or pathway that their identifiers have in BiGG, VMH, KEGG or MetaCyc, so a group may be only a fragment of its pathway.

1. Cytochrome oxidase bd (ubiquinol-8: 2 protons) (periplasm) (CYTBDpp)
   2 H+ [cytosol] + 0.5 O2 [cytosol] + Ubiquinol-8 [cytosol] → H2O [cytosol] + Ubiquinone-8 [cytosol] + 2 H+ [periplasm]
   Genes: WP_091440658.1 and WP_091440659.1

2. Cytochrome oxidase bo3 (ubiquinol-8: 4 protons) (periplasm) (CYTBO3_4pp)
   4 H+ [cytosol] + 0.5 O2 [cytosol] + Ubiquinol-8 [cytosol] → H2O [cytosol] + Ubiquinone-8 [cytosol] + 4 H+ [periplasm]
   Genes: WP_091443612.1 and WP_091443613.1 and WP_091443615.1 and WP_091443938.1

3. Glycerol-3-phosphate dehydrogenase (ubiquinone-8) (G3PD5)
   Glycerol 3-phosphate + Ubiquinone-8 → Dihydroxyacetone phosphate + Ubiquinol-8  (cytosol)
   Genes: WP_091439394.1

4. Glucose dehydrogenase (ubiquinone-8 as acceptor) (GLCDe)
   Ubiquinone-8 [cytosol] + D-Glucose [extracellular space] + H2O [extracellular space] → Ubiquinol-8 [cytosol] + D-Gluconate [extracellular space] + H+ [extracellular space]
   Genes: WP_091443193.1

5. Glucose dehydrogenase (ubiquinone-8 as acceptor) (periplasm) (GLCDpp)
   Ubiquinone-8 [cytosol] + D-Glucose [periplasm] + H2O [periplasm] → Ubiquinol-8 [cytosol] + D-Gluconate [periplasm] + H+ [periplasm]
   Genes: WP_091437233.1 or WP_091443193.1

6. L-Lactate dehydrogenase (ubiquinone) (L_LACD2), EC 1.1.2.3
   L-Lactate + Ubiquinone-8 → Pyruvate + Ubiquinol-8  (cytosol)
   Genes: WP_091440793.1

7. L-Lactate dehydrogenase (menaquinone) (L_LACD3), EC 1.1.2.3
   L-Lactate + Menaquinone 8 → Menaquinol 8 + Pyruvate  (cytosol)
   Genes: WP_091440793.1

8. NADH dehydrogenase (menaquinone-8 & 0 protons) (NADH10)
   H+ + Menaquinone 8 + NADH → Menaquinol 8 + NAD+  (cytosol)
   Genes: WP_091437090.1

9. NADH dehydrogenase (ubiquinone-8 ) (NADH5)
   H+ + NADH + Ubiquinone-8 → NAD+ + Ubiquinol-8  (cytosol)
   Genes: WP_091436709.1 or WP_091443195.1

10. NADPH Quinone Reductase (Ubiquinone-8) (NADPHQR2)
   H+ + NADPH + Ubiquinone-8 → NADP+ + Ubiquinol-8  (cytosol)
   Genes: WP_091437062.1

11. NADPH Quinone Reductase (Menaquinone-8) (NADPHQR3)
   H+ + Menaquinone 8 + NADPH → Menaquinol 8 + NADP+  (cytosol)
   Genes: WP_091437090.1

12. NAD transhydrogenase (NADTRHD), EC 1.6.1.3
   NAD+ + NADPH → NADH + NADP+  (cytosol)
   Genes: WP_091437341.1 or (WP_091442132.1 and WP_091444758.1)

13. QRr
   H+ + NADPH + Ubiquinone → NADP+ + Ubiquinol  (cytosol)
   Genes: WP_091441621.1

14. NAD(P) transhydrogenase (THD2), EC 1.6.1.1
   NADH [cytosol] + NADP+ [cytosol] + 2 H+ [extracellular space] → 2 H+ [cytosol] + NAD+ [cytosol] + NADPH [cytosol]
   Genes: WP_091442132.1 and WP_091444758.1

15. NAD(P) transhydrogenase (periplasm) (THD2pp), EC 1.6.1.1
   NADH [cytosol] + NADP+ [cytosol] + 2 H+ [periplasm] → 2 H+ [cytosol] + NAD+ [cytosol] + NADPH [cytosol]
   Genes: WP_091442132.1 and WP_091444758.1

16. Thioredoxin reductase (NADPH) (TRDR), EC 1.8.1.9
   H+ + NADPH + Oxidized thioredoxin → NADP+ + Reduced thioredoxin  (cytosol)
   Genes: WP_091436165.1 or WP_091438527.1 or WP_091440442.1 or WP_091441907.1 or (WP_091436165.1 and WP_091438013.1) or (WP_091436165.1 and WP_091442337.1)

17. CYO1a
   2 H+ [cytosol] + 2 Ferricytochrome c [cytosol] + Ubiquinol [cytosol] → 2 H+ [extracellular space] + 2 Ferrocytochrome c C42H53FeN8O6S2 [cytosol] + Ubiquinone [cytosol]

18. CYO1b
   0.5 O2 + 2 Ferrocytochrome c C42H53FeN8O6S2 → H2O + 2 Ferricytochrome c  (cytosol)
   Genes: WP_091440605.1 and WP_091440607.1 and WP_091440613.1 and WP_091440615.1